One subsystem of EMBL GEMs Streptomyces albus subsp albus NRRL B 1811, a genome-scale metabolic model of Streptomyces albus subsp albus NRRL B 1811: 5 reactions and 3 genes.
The model file names no subsystems; reactions are grouped by the subsystem or pathway that their identifiers have in BiGG, VMH, KEGG or MetaCyc, so a group may be only a fragment of its pathway.

reaction | equation | compartment | EC | gene rule | PMID
3-hydroxyacyl-CoA dehydratase (3-hydroxyisobutyryl-CoA) (mitochondria) | H2O + 2-Methylprop-2-enoyl-CoA -> (S)-3-Hydroxyisobutyryl-CoA | cytosol | 4.2.1.17 | - | -
2 Methylprop 2 enoyl CoA  2 Methylbut 2 enoyl CoA | H2O + Trans-2-Methylbut-2-enoyl-CoA <-> (S)-3-Hydroxy-2-methylbutyryl-CoA | cytosol | 4.2.1.17 | NR995_RS09260 [WP_016469881_1] | -
3 hydroxyacyl CoA dehydrogenase  2 Methylacetoacetyl CoA | NAD+ + (S)-3-Hydroxy-2-methylbutyryl-CoA <-> H+ + NADH + 2-Methyl-3-acetoacetyl-CoA | cytosol | 1.1.1.35 | - | -
2-Methylacetyl-CoA thiolase | CoA + 2-Methyl-3-acetoacetyl-CoA -> Acetyl-CoA + Propanoyl-CoA | cytosol | 2.3.1.9 | NR995_RS04145 [WP_016470986_1] or NR995_RS19420 [WP_016472694_1] | -
2-oxoisovalerate dehydrogenase (acylating; 3-methyl-2-oxopentanoate) | (S)-3-Methyl-2-oxopentanoate + CoA + NAD+ -> CO2 + NADH + 2-Methylbutanoyl-CoA | cytosol | 1.2.1.25 | - | -

Genes: NR995_RS09260, NR995_RS04145, NR995_RS19420

Subsystem: Valine, leucine and isoleucine degradation